A KEGG organism pathway
Organism: Rothia kristinae (Prokaryotes > Bacteria > Actinomycetota > Rothia)
The steps and any description are KEGG's general ones. This genome's genes are matched to them by orthology.

Reactions
- L-Selenocystathionine => Selenohomocysteine. L-Selenocystathionine + H2O <=> Selenohomocysteine + Ammonia + Pyruvate (R04941, EC 4.4.1.13). Catalysed by cysteine-S-conjugate beta-lyase: I6G21_02590; cysteine-S-conjugate beta-lyase: I6G21_04105.
- Selenohomocysteine => L-Selenomethionine. Selenohomocysteine + 5-Methyltetrahydropteroyltri-L-glutamate <=> L-Selenomethionine + Tetrahydropteroyltri-L-glutamate (R09365, EC 2.1.1.14). Catalysed by 5-methyltetrahydropteroyltriglutamate--homocysteine methyltransferase: I6G21_05290, metE (I6G21_05695).
- L-Selenomethionine => Selenomethionyl-tRNA(Met). ATP + L-Selenomethionine + tRNA(Met) <=> AMP + Diphosphate + Selenomethionyl-tRNA(Met) (R04773, EC 6.1.1.10). Catalysed by methionyl-tRNA synthetase: I6G21_10370.
- Selenite => Hydrogen selenide. Hydrogen selenide + 3 NADP+ + 3 H2O <=> Selenite + 3 NADPH + 5 H+ (R03596, EC 1.8.1.9). Catalysed by thioredoxin reductase (NADPH): trxB (I6G21_03900).
- Methylselenic acid => Methaneselenol. 2 NADPH + 2 H+ + Methylselenic acid <=> 2 NADP+ + 2 H2O + Methaneselenol (R09372, EC 1.8.1.9). Catalysed by thioredoxin reductase (NADPH): trxB.

Name of this pathway: Selenocompound metabolism - Rothia kristinae
KEGG pathway rkr00450
Class: Metabolism > Metabolism of other amino acids
